7-cyano-7-deazaguanine biosynthesis in Novipirellula aureliae

Class: Purine metabolism. Proteins placed by automatic annotation (unreviewed entries).

Member: 6-carboxytetrahydropterin synthase (EC 4.1.2.50). Genes: queD_2 (Q31b_29520, A0A5C6DVT5), queD_1 (Q31b_06790, A0A5C6ED69)
  7,8-dihydroneopterin 3'-triphosphate + H2O = 6-carboxy-5,6,7,8-tetrahydropterin + triphosphate + acetaldehyde + 2 H(+) [RHEA:27966]
Member: 7-carboxy-7-deazaguanine synthase (EC 4.3.99.3). Genes: queE (Q31b_31220, A0A5C6DYG4)
  6-carboxy-5,6,7,8-tetrahydropterin + H(+) = 7-carboxy-7-carbaguanine + NH4(+) [RHEA:27974]
Member: 7-cyano-7-deazaguanine synthase (EC 6.3.4.20). Genes: queC (Q31b_02150, A0A5C6E8X7)
  7-carboxy-7-carbaguanine + NH4(+) + 2 ATP = 7-cyano-7-carbaguanine + 2 AMP + 2 diphosphate + 2 H(+) [RHEA:27982]
